Organism: Solanum tuberosum
Source: PotatoCyc table of 20230103 (computationally predicted pathway/genome database)

Reaction steps:
1. H2O + adenosine => D-ribofuranose + adenine (EC 3.2.2.7)
   enzyme: adenosine nucleosidase, encoded by Soltu.DM.01G023360, Soltu.DM.01G023410, Soltu.DM.01G023430, Soltu.DM.01G023440, Soltu.DM.10G008130
2. adenine + 5-phospho-α-D-ribose 1-diphosphate => AMP + diphosphate (EC 2.4.2.7)
   enzyme: adenine phosphoribosyltransferase, encoded by Soltu.DM.04G032770, Soltu.DM.08G025300

Genes (7): Soltu.DM.01G023360, Soltu.DM.01G023410, Soltu.DM.01G023430, Soltu.DM.01G023440, Soltu.DM.10G008130, Soltu.DM.04G032770, Soltu.DM.08G025300

The pathway described above is: adenine and adenosine salvage II

Identifier: PWY-6605
Synonyms: adenosine nucleosides salvage II
Pathway class: Adenine and Adenosine Salvage
Linked pathways: adenosine -> adenosine nucleotides degradation II
Evidence in the reference record: experimental

Summary (from the reference record of this pathway):
Adenosine nucleotides can be synthesized de novo. In that route AMP (AMP) is synthesized via inosine-5'-phosphate (IMP) and adenylo-succinate, which is converted to AMP by the action of adenylosuccinate lyase (see adenosine nucleotides de novo biosynthesis). Note that the free base adenine or the ribonucleoside adenosine are not produced via the de novo pathway. Many organisms can also recycle adenosine nucleotides by a combination of degradation and salvage pathways. The degradation pathways are responsible for the conversion of the nucleotides to the nucleoside (adenosine) and free base form (adenine), and further degradation to compounds that can be catabolized to basic building blocks (for example, see adenosine nucleotides degradation II). The pathway described here is found in both prokaryotic and eukaryotic organisms. In it the purine nucleoside is first hydrolyzed to ribose and an adenine base by nucleoside hydrolases. The bases are then converted to the mononucleotide form AMP by adenine-guanine phosphoribosyltransferase, which utilizes 5-phospho-α-D-ribose 1-diphosphate. The pathway has been described in both prokaryotes [PMID 4328693, 11027694] and green plants [PMID 861230, 12010467]. Other routes from adenosine to AMP are described in adenine and adenosine salvage I and adenine and adenosine salvage VI.
